# RNA processing > pre-mRNA splicing > U1/U2/U4/U5-associated Sm accessory ribonucleoprotein complex > component Sm-E

Organism: Zoysia japonica ssp. nagirizaki
Source: MapMan bin assignment (PLAZA 5.0)

Genes assigned to this bin (3):
- Zjn_sc00045.1.g04890.1.am.mkhc
- Zjn_sc00063.1.g02250.1.sm.mkhc
- Zjn_sc00071.1.g02010.1.am.mkhc

Identifier: 16.2.2.5
Parent bin: RNA processing > pre-mRNA splicing > U1/U2/U4/U5-associated Sm accessory ribonucleoprotein complex
